# Flagellar assembly - Streptomyces rutgersensis
KEGG pathway srug02040
Organism: Streptomyces rutgersensis (Prokaryotes > Bacteria > Actinomycetota > Streptomyces)
Derived from the reference map by orthology, which does not show that the pathway is active here.
Class: Cellular Processes > Cell motility

[Genes]
* F0345_07670: sigma-70 family RNA polymerase sigma factor [K03086]
* F0345_22745: RNA polymerase sigma factor [K03086]
* whiG (F0345_21985): RNA polymerase sigma factor WhiG [K02405]
